D-alanine biosynthesis in Tardiphaga robiniae

Class: Amino-acid biosynthesis. Proteins placed by automatic annotation (unreviewed entries).

Sub-pathway: D-alanine from L-alanine
Step 1 of 1: alanine racemase (EC 5.1.1.1). Genes: A4A58_16700 (A0A161QLW5), alr (A4A58_23000, A0A161RMN7)
  L-alanine = D-alanine [RHEA:20249]
